Organism: Microbispora triticiradicis. Proteins placed by automatic annotation (unreviewed entries).

Sub-pathway: pyridoxine 5'-phosphate from D-erythrose 4-phosphate
Step 3 of 5: phosphoserine transaminase (EC 2.6.1.52). Genes: serC (FED44_10625, A0A5R8Z9C8)
  O-phospho-L-serine + 2-oxoglutarate = 3-phosphooxypyruvate + L-glutamate [RHEA:14329]
  4-(phosphooxy)-L-threonine + 2-oxoglutarate = (R)-3-hydroxy-2-oxo-4-phosphooxybutanoate + L-glutamate [RHEA:16573]

Pathway: pyridoxine 5'-phosphate biosynthesis (cofactor biosynthesis) in Microbispora triticiradicis.
